# LOC104813184 targets

Organism: Tarenaya hassleriana
Source: PlantRegMap
Method: promoter scan with the factor's binding motif, no further support

Genes with the motif in their promoter (243):
LOC104798569, LOC104798808, LOC104798949, LOC104798997, LOC104799116, LOC104799185, LOC104799282, LOC104799299, LOC104799733, LOC104799894, LOC104799931, LOC104800045, LOC104800612, LOC104800614, LOC104800705, LOC104800756, LOC104800792, LOC104801142, LOC104801268, LOC104801618, LOC104801784, LOC104801791, LOC104802050, LOC104802091, LOC104802125,
LOC104802495, LOC104802510, LOC104802520, LOC104802711, LOC104802919, LOC104803010, LOC104803025, LOC104803137, LOC104803183, LOC104803259, LOC104803527, LOC104803536, LOC104803554, LOC104803603, LOC104803692, LOC104803894, LOC104804893, LOC104804927, LOC104805088, LOC104805356, LOC104805357, LOC104805497, LOC104805591, LOC104805592, LOC104805684,
LOC104805694, LOC104805729, LOC104805864, LOC104806181, LOC104806189, LOC104806353, LOC104806478, LOC104806502, LOC104806562, LOC104806780, LOC104806870, LOC104806875, LOC104806897, LOC104806974, LOC104807252, LOC104807323, LOC104807526, LOC104807613, LOC104807623, LOC104807688, LOC104807863, LOC104807878, LOC104808164, LOC104808496, LOC104808522,
LOC104808523, LOC104808640, LOC104808715, LOC104809457, LOC104809543, LOC104809581, LOC104809868, LOC104809931, LOC104809985, LOC104810088, LOC104810225, LOC104810268, LOC104810270, LOC104810280, LOC104810435, LOC104810594, LOC104810748, LOC104810818, LOC104810917, LOC104811015, LOC104811030, LOC104811034, LOC104811094, LOC104811346, LOC104811511,
LOC104811624, LOC104811639, LOC104811641, LOC104811667, LOC104812024, LOC104812240, LOC104812422, LOC104812452, LOC104812790, LOC104812838, LOC104812867, LOC104813005, LOC104813065, LOC104813069, LOC104813085, LOC104813647, LOC104813918, LOC104814100, LOC104814176, LOC104814366, LOC104814454, LOC104814492, LOC104814532, LOC104814629, LOC104814744,
LOC104814789, LOC104814794, LOC104814842, LOC104814995, LOC104815025, LOC104815164, LOC104815292, LOC104815363, LOC104815678, LOC104815679, LOC104815754, LOC104815917, LOC104816110, LOC104816147, LOC104816253, LOC104816438, LOC104816504, LOC104816862, LOC104817145, LOC104817163, LOC104817253, LOC104817291, LOC104817419, LOC104817479, LOC104817570,
LOC104817652, LOC104817683, LOC104817691, LOC104817763, LOC104817880, LOC104817892, LOC104818107, LOC104818124, LOC104818180, LOC104818426, LOC104818489, LOC104818860, LOC104818910, LOC104818933, LOC104819063, LOC104819148, LOC104819246, LOC104819261, LOC104819434, LOC104819641, LOC104819643, LOC104819789, LOC104819901, LOC104820029, LOC104820142,
LOC104820198, LOC104820217, LOC104820256, LOC104820320, LOC104820391, LOC104820731, LOC104820859, LOC104821037, LOC104821143, LOC104821276, LOC104821373, LOC104821689, LOC104821708, LOC104822113, LOC104822127, LOC104822176, LOC104822190, LOC104822271, LOC104822283, LOC104822406, LOC104822736, LOC104822751, LOC104822920, LOC104823011, LOC104823026,
LOC104823150, LOC104823153, LOC104823155, LOC104823285, LOC104823329, LOC104823331, LOC104823562, LOC104823715, LOC104823777, LOC104823802, LOC104823857, LOC104824233, LOC104824251, LOC104824394, LOC104824395, LOC104824399, LOC104824561, LOC104824575, LOC104824579, LOC104824627, LOC104824676, LOC104824721, LOC104824985, LOC104825177, LOC104825495,
LOC104826261, LOC104826278, LOC104826322, LOC104826357, LOC104826367, LOC104826565, LOC104826667, LOC104826764, LOC104826768, LOC104826832, LOC104827402, LOC104827442, LOC104827571, LOC104827580, LOC104827588, LOC104827642, TRNAG-GCC, TRNAT-AGU

Product: bZIP transcription factor 60
